# Krt6a
Organism: Rattus norvegicus (translated from human by orthology)
Identifier: A0A8I6G380

Regulation collected from pathway and interaction resources:
A0A0G2JSI8 regulates transcription of Krt6a [HTRIdb; PMID 20610535]
Cebpb (CCAAT/enhancer-binding protein beta) induces transcription of Krt6a [ExTRI, NTNU.Curated; PMID 10887174]
Esr1 regulates transcription of Krt6a [HTRIdb; PMID 18414489]
Binding partners, no direction known: A0A0G2K8J9 [HINT, HuRI, IntAct; PMID 25910212, 25416956, 32296183]; A0A8I5ZTU1 [HINT, HuRI, IntAct; PMID 25910212, 25416956, 32296183]; Dsp [DIP, HPRD; PMID 7525601]; Golga2 [HINT, IntAct; PMID 25910212, 26871637, 25416956, 31515488]; Hgs [HINT, IntAct; PMID 26871637, 25416956]; Kifc3 [HINT, HuRI; PMID 25910212]; Krt13 [HINT, HuRI, IntAct; PMID 25910212, 31515488, 32296183]; Krt17 [HPRD, SPIKE; PMID 16189514]; Krt18 [HuRI, IntAct; PMID 30021884, 32296183]; Krt18 [HuRI, IntAct; PMID 30021884, 32296183]; Krt31 [HINT, HuRI, IntAct; PMID 25910212, 25416956, 32296183]; Krt33a [HINT, HuRI, IntAct; PMID 25910212, 25416956, 32296183]; Krt40 [HINT, HuRI, IntAct; PMID 25910212, 26871637, 25416956, 32296183]; Tchp [HINT, HPRD; PMID 15731013, 15731017]; Tfip11 [HINT, HuRI, IntAct; PMID 25910212, 25416956, 31515488, 32296183]; Trim23 [HINT, InnateDB, IntAct; PMID 25910212, 25416956]; Trim54 [HINT, HuRI, IntAct; PMID 25910212, 25416956, 31515488, 32296183]